Organism: Mus musculus (translated from human by orthology)
Modification: phosphorylation
Evidence: text mining, prediction, high-throughput screens or automatic expansion of pathway diagrams; not curated as such by hand; the effect may be indirect

Proteins and sites reported downstream:
1. Raf1: Ser259 [REACH; PMID 21926268]

Upstream protein: Appl1
Protein name: DCC-interacting protein 13-alpha